Lipid metabolism > phytosterol biosynthesis > phytosterol esterification
Durio zibethinus, MapMan bin assignment (PLAZA 5.0)

Identifier: 5.5.4
Parent bin: Lipid metabolism > phytosterol biosynthesis
Child terms with annotated genes: Lipid metabolism > phytosterol biosynthesis > phytosterol esterification > phospholipid:sterol acyltransferase (1); Lipid metabolism > phytosterol biosynthesis > phytosterol esterification > acyl-CoA:cholesterol acyltransferase (5)

Lipid metabolism > phytosterol biosynthesis > phytosterol esterification > phospholipid:sterol acyltransferase (1):
Duzib133G0552

Lipid metabolism > phytosterol biosynthesis > phytosterol esterification > acyl-CoA:cholesterol acyltransferase (5):
Duzib138G1750, Duzib213G0524, Duzib213G0556, Duzib235G0402, Duzib268G0195
